Regulon: OMERI06G25370 targets
Species: Oryza meridionalis
Database: PlantRegMap
Method: promoter scan with the factor's binding motif, no further support

Genes with the motif in their promoter (1113):
EIF6, MLO, NBP35, NCRNA_1064, NCRNA_1100, NCRNA_1115, NCRNA_1227, NCRNA_1249, NCRNA_1277, NCRNA_135, NCRNA_1375, NCRNA_1426, NCRNA_158, NCRNA_1675, NCRNA_1723, NCRNA_1739, NCRNA_182, NCRNA_1879, NCRNA_1899, NCRNA_190, NCRNA_1919, NCRNA_1928, NCRNA_1935, NCRNA_1937, NCRNA_1946,
NCRNA_203, NCRNA_2065, NCRNA_220, NCRNA_222, NCRNA_277, NCRNA_299, NCRNA_301, NCRNA_323, NCRNA_327, NCRNA_344, NCRNA_375, NCRNA_42, NCRNA_449, NCRNA_475, NCRNA_513, NCRNA_528, NCRNA_56, NCRNA_562, NCRNA_577, NCRNA_58, NCRNA_588, NCRNA_6698, NCRNA_6714, NCRNA_6740, NCRNA_6819,
NCRNA_6825, NCRNA_6826, NCRNA_6830, NCRNA_6848, NCRNA_6999, NCRNA_7015, NCRNA_7078, NCRNA_7111, NCRNA_724, NCRNA_832, NCRNA_833, NCRNA_881, NCRNA_883, NCRNA_884, NCRNA_960, NCRNA_966, NCRNA_980, NCRNA_993, NCRNA_994, OMERI01G00140, OMERI01G01050, OMERI01G01270, OMERI01G01320, OMERI01G01340, OMERI01G01900,
OMERI01G01920, OMERI01G02210, OMERI01G02270, OMERI01G02280, OMERI01G02390, OMERI01G02660, OMERI01G02720, OMERI01G02730, OMERI01G02840, OMERI01G02980, OMERI01G03350, OMERI01G03430, OMERI01G03440, OMERI01G03470, OMERI01G03860, OMERI01G04420, OMERI01G04500, OMERI01G05040, OMERI01G05190, OMERI01G05280, OMERI01G05310, OMERI01G05440, OMERI01G05680, OMERI01G05900, OMERI01G06040,
OMERI01G06210, OMERI01G06260, OMERI01G06550, OMERI01G06810, OMERI01G06930, OMERI01G07060, OMERI01G07630, OMERI01G07980, OMERI01G08190, OMERI01G08450, OMERI01G08700, OMERI01G09140, OMERI01G09400, OMERI01G09600, OMERI01G09680, OMERI01G10600, OMERI01G10730, OMERI01G11080, OMERI01G11360, OMERI01G11470, OMERI01G11550, OMERI01G11560, OMERI01G11870, OMERI01G11910, OMERI01G12010,
OMERI01G12180, OMERI01G12390, OMERI01G12620, OMERI01G13380, OMERI01G13410, OMERI01G13470, OMERI01G13940, OMERI01G14140, OMERI01G15200, OMERI01G15280, OMERI01G15600, OMERI01G16140, OMERI01G16190, OMERI01G16330, OMERI01G16680, OMERI01G16800, OMERI01G16860, OMERI01G17290, OMERI01G17570, OMERI01G18750, OMERI01G19150, OMERI01G19390, OMERI01G19500, OMERI01G19520, OMERI01G19670,
OMERI01G19720, OMERI01G19870, OMERI01G20120, OMERI01G21040, OMERI01G22060, OMERI01G22610, OMERI01G22780, OMERI01G22940, OMERI01G23260, OMERI01G23520, OMERI01G23750, OMERI01G23840, OMERI01G24120, OMERI01G24370, OMERI01G24630, OMERI01G24670, OMERI01G24710, OMERI01G24740, OMERI01G24810, OMERI01G24970, OMERI01G25690, OMERI01G25790, OMERI01G26150, OMERI01G26300, OMERI01G26310,
OMERI01G26530, OMERI01G27970, OMERI01G28350, OMERI01G29600, OMERI01G29620, OMERI01G30400, OMERI01G30720, OMERI01G30880, OMERI01G31300, OMERI01G31340, OMERI01G31420, OMERI01G31720, OMERI01G31800, OMERI01G31980, OMERI01G32290, OMERI01G32800, OMERI01G33990, OMERI01G34030, OMERI01G34050, OMERI01G34140, OMERI01G34160, OMERI01G34440, OMERI01G34490, OMERI01G35100, OMERI01G35110,
OMERI01G35410, OMERI01G36000, OMERI01G36190, OMERI01G37040, OMERI01G37170, OMERI01G37990, OMERI01G38140, OMERI01G38260, OMERI01G38460, OMERI01G38880, OMERI01G38960, OMERI01G39230, OMERI01G39270, OMERI01G39310, OMERI01G39400, OMERI01G39430, OMERI01G39600, OMERI01G40290, OMERI01G41290, OMERI01G41860, OMERI01G41930, OMERI02G00160, OMERI02G00850, OMERI02G00990, OMERI02G01160,
OMERI02G01640, OMERI02G02060, OMERI02G02080, OMERI02G02430, OMERI02G02450, OMERI02G02660, OMERI02G02840, OMERI02G03300, OMERI02G03310, OMERI02G03540, OMERI02G03580, OMERI02G03610, OMERI02G03730, OMERI02G03980, OMERI02G04150, OMERI02G04160, OMERI02G04490, OMERI02G04610, OMERI02G04910, OMERI02G04920, OMERI02G05010, OMERI02G05350, OMERI02G05610, OMERI02G05730, OMERI02G06650,
OMERI02G06690, OMERI02G06710, OMERI02G06780, OMERI02G06850, OMERI02G07080, OMERI02G07410, OMERI02G07480, OMERI02G07680, OMERI02G07690, OMERI02G07780, OMERI02G08550, OMERI02G08740, OMERI02G08820, OMERI02G09130, OMERI02G09320, OMERI02G09370, OMERI02G09690, OMERI02G10550, OMERI02G10620, OMERI02G10920, OMERI02G11010, OMERI02G11080, OMERI02G11140, OMERI02G11180, OMERI02G11350,
OMERI02G11440, OMERI02G11530, OMERI02G12190, OMERI02G12390, OMERI02G12530, OMERI02G12700, OMERI02G12830, OMERI02G12960, OMERI02G13040, OMERI02G13100, OMERI02G13350, OMERI02G13640, OMERI02G14410, OMERI02G14480, OMERI02G14550, OMERI02G15070, OMERI02G15100, OMERI02G15110, OMERI02G15500, OMERI02G15870, OMERI02G16160, OMERI02G16300, OMERI02G16540, OMERI02G16920, OMERI02G17270,
OMERI02G17670, OMERI02G18380, OMERI02G18470, OMERI02G19060, OMERI02G19330, OMERI02G19410, OMERI02G19560, OMERI02G19600, OMERI02G20070, OMERI02G20550, OMERI02G20890, OMERI02G21390, OMERI02G22050, OMERI02G22230, OMERI02G22390, OMERI02G22520, OMERI02G24100, OMERI02G24480, OMERI02G25070, OMERI02G25590, OMERI02G25730, OMERI02G25890, OMERI02G26050, OMERI02G26150, OMERI02G26230,
OMERI02G27280, OMERI02G27540, OMERI02G27600, OMERI02G27660, OMERI02G28180, OMERI02G28330, OMERI02G28960, OMERI02G29130, OMERI02G29290, OMERI02G29380, OMERI02G29620, OMERI02G30370, OMERI02G30510, OMERI02G30600, OMERI02G30700, OMERI02G30710, OMERI02G30940, OMERI02G31690, OMERI02G31980, OMERI02G32420, OMERI02G32620, OMERI02G32750, OMERI02G32810, OMERI02G33070, OMERI02G33120,
OMERI02G33130, OMERI02G33520, OMERI02G33790, OMERI02G34070, OMERI02G34870, OMERI02G34970, OMERI02G35120, OMERI02G35210, OMERI02G35340, OMERI02G36140, OMERI02G36260, OMERI03G00360, OMERI03G00660, OMERI03G00950, OMERI03G01240, OMERI03G01910, OMERI03G01990, OMERI03G02460, OMERI03G02780, OMERI03G03990, OMERI03G04010, OMERI03G04230, OMERI03G04410, OMERI03G04720, OMERI03G04730,
OMERI03G04990, OMERI03G05020, OMERI03G05780, OMERI03G06270, OMERI03G06400, OMERI03G06440, OMERI03G06500, OMERI03G06690, OMERI03G06910, OMERI03G07200, OMERI03G07290, OMERI03G07450, OMERI03G07650, OMERI03G07930, OMERI03G08040, OMERI03G08200, OMERI03G08490, OMERI03G08680, OMERI03G08740, OMERI03G09150, OMERI03G09230, OMERI03G09330, OMERI03G09690, OMERI03G10480, OMERI03G10490,
OMERI03G10760, OMERI03G10830, OMERI03G11080, OMERI03G11500, OMERI03G11810, OMERI03G11830, OMERI03G11980, OMERI03G12190, OMERI03G12270, OMERI03G12370, OMERI03G12460, OMERI03G13190, OMERI03G13420, OMERI03G13490, OMERI03G13620, OMERI03G13880, OMERI03G14470, OMERI03G14610, OMERI03G14630, OMERI03G15590, OMERI03G15690, OMERI03G16490, OMERI03G16580, OMERI03G16840, OMERI03G17200,
OMERI03G17610, OMERI03G17670, OMERI03G17800, OMERI03G17840, OMERI03G18640, OMERI03G18900, OMERI03G19050, OMERI03G19100, OMERI03G19470, OMERI03G19500, OMERI03G19770, OMERI03G19900, OMERI03G20440, OMERI03G21080, OMERI03G21140, OMERI03G21610, OMERI03G21630, OMERI03G21840, OMERI03G22320, OMERI03G23700, OMERI03G24080, OMERI03G24480, OMERI03G24510, OMERI03G26090, OMERI03G26280,
OMERI03G26300, OMERI03G26620, OMERI03G26670, OMERI03G26820, OMERI03G27540, OMERI03G27750, OMERI03G27760, OMERI03G28520, OMERI03G28530, OMERI03G29090, OMERI03G29930, OMERI03G30410, OMERI03G30450, OMERI03G30460, OMERI03G30500, OMERI03G31280, OMERI03G31540, OMERI03G31900, OMERI03G31920, OMERI03G32260, OMERI03G32340, OMERI03G32480, OMERI03G32750, OMERI03G33330, OMERI03G33340,
OMERI03G34100, OMERI03G34760, OMERI03G35440, OMERI03G35720, OMERI03G36120, OMERI03G36390, OMERI03G36430, OMERI03G36450, OMERI03G36680, OMERI03G36830, OMERI03G36850, OMERI03G36930, OMERI03G37710, OMERI03G38370, OMERI03G38380, OMERI04G00060, OMERI04G00220, OMERI04G00440, OMERI04G00650, OMERI04G00970, OMERI04G01020, OMERI04G01370, OMERI04G01530, OMERI04G01900, OMERI04G02430,
OMERI04G02470, OMERI04G03490, OMERI04G03990, OMERI04G04270, OMERI04G04510, OMERI04G04540, OMERI04G04690, OMERI04G05020, OMERI04G05840, OMERI04G05930, OMERI04G05940, OMERI04G06160, OMERI04G06310, OMERI04G06630, OMERI04G07560, OMERI04G07820, OMERI04G08380, OMERI04G08390, OMERI04G08730, OMERI04G08830, OMERI04G08990, OMERI04G09730, OMERI04G09740, OMERI04G09830, OMERI04G10480,
OMERI04G10490, OMERI04G10730, OMERI04G10850, OMERI04G10880, OMERI04G11450, OMERI04G11560, OMERI04G11790, OMERI04G11830, OMERI04G11920, OMERI04G12440, OMERI04G12530, OMERI04G12910, OMERI04G12980, OMERI04G13640, OMERI04G14800, OMERI04G14950, OMERI04G15200, OMERI04G15420, OMERI04G15550, OMERI04G15560, OMERI04G16840, OMERI04G17290, OMERI04G17970, OMERI04G18030, OMERI04G18130,
OMERI04G18300, OMERI04G19400, OMERI04G19970, OMERI04G20100, OMERI04G20130, OMERI04G20150, OMERI04G20550, OMERI04G20870, OMERI04G20950, OMERI04G21030, OMERI04G21040, OMERI04G21190, OMERI04G21480, OMERI04G21520, OMERI04G22060, OMERI04G22360, OMERI04G22810, OMERI04G23340, OMERI04G23500, OMERI04G23790, OMERI04G24080, OMERI04G24200, OMERI04G24280, OMERI04G24350, OMERI04G24740,
OMERI04G25090, OMERI04G25100, OMERI04G25540, OMERI04G26120, OMERI04G26150, OMERI05G00110, OMERI05G00130, OMERI05G00190, OMERI05G00560, OMERI05G00910, OMERI05G00920, OMERI05G00990, OMERI05G01110, OMERI05G01420, OMERI05G01820, OMERI05G02190, OMERI05G02990, OMERI05G03500, OMERI05G03560, OMERI05G03600, OMERI05G04040, OMERI05G04240, OMERI05G05320, OMERI05G05530, OMERI05G05910,
OMERI05G06520, OMERI05G06530, OMERI05G06630, OMERI05G07050, OMERI05G07140, OMERI05G07620, OMERI05G09360, OMERI05G09370, OMERI05G09850, OMERI05G10050, OMERI05G10070, OMERI05G10880, OMERI05G11570, OMERI05G11880, OMERI05G12210, OMERI05G13000, OMERI05G13190, OMERI05G13670, OMERI05G13780, OMERI05G14660, OMERI05G14900, OMERI05G15920, OMERI05G16320, OMERI05G16330, OMERI05G16370,
OMERI05G16750, OMERI05G16900, OMERI05G17060, OMERI05G17190, OMERI05G18180, OMERI05G18240, OMERI05G18440, OMERI05G19160, OMERI05G19330, OMERI05G19400, OMERI05G19590, OMERI05G19680, OMERI05G19770, OMERI05G19920, OMERI05G19930, OMERI05G20350, OMERI05G20590, OMERI05G20650, OMERI05G21090, OMERI05G21420, OMERI05G21540, OMERI05G22240, OMERI05G22280, OMERI05G22830, OMERI05G22950,
OMERI05G23210, OMERI05G23850, OMERI05G23950, OMERI05G24100, OMERI06G00540, OMERI06G01590, OMERI06G02000, OMERI06G02070, OMERI06G02130, OMERI06G02190, OMERI06G02250, OMERI06G02490, OMERI06G02520, OMERI06G02600, OMERI06G02770, OMERI06G02780, OMERI06G02890, OMERI06G02940, OMERI06G03040, OMERI06G03160, OMERI06G03240, OMERI06G03360, OMERI06G03560, OMERI06G03630, OMERI06G03640,
OMERI06G03850, OMERI06G04070, OMERI06G04210, OMERI06G04510, OMERI06G04940, OMERI06G05070, OMERI06G05230, OMERI06G05940, OMERI06G06100, OMERI06G06310, OMERI06G06370, OMERI06G06630, OMERI06G06750, OMERI06G06760, OMERI06G07160, OMERI06G07260, OMERI06G07590, OMERI06G07770, OMERI06G07830, OMERI06G08070, OMERI06G08370, OMERI06G09240, OMERI06G09690, OMERI06G10330, OMERI06G10510,
OMERI06G11090, OMERI06G11110, OMERI06G11370, OMERI06G11590, OMERI06G12020, OMERI06G12570, OMERI06G13650, OMERI06G13820, OMERI06G14550, OMERI06G14950, OMERI06G15000, OMERI06G16160, OMERI06G16320, OMERI06G16420, OMERI06G16790, OMERI06G16870, OMERI06G17200, OMERI06G17420, OMERI06G17510, OMERI06G17740, OMERI06G18410, OMERI06G18550, OMERI06G18750, OMERI06G18870, OMERI06G19110,
OMERI06G19990, OMERI06G20090, OMERI06G20170, OMERI06G20370, OMERI06G20650, OMERI06G20660, OMERI06G20810, OMERI06G20930, OMERI06G21220, OMERI06G21490, OMERI06G22200, OMERI06G22650, OMERI06G22660, OMERI06G23520, OMERI06G23560, OMERI06G23680, OMERI06G23910, OMERI06G24190, OMERI06G24560, OMERI06G24930, OMERI06G25060, OMERI06G25870, OMERI06G26190, OMERI06G26200, OMERI06G26330,
OMERI06G26400, OMERI06G26840, OMERI06G27040, OMERI06G27930, OMERI06G28060, OMERI06G28080, OMERI06G28110, OMERI07G00660, OMERI07G00850, OMERI07G01330, OMERI07G01340, OMERI07G01380, OMERI07G01520, OMERI07G02130, OMERI07G02360, OMERI07G02530, OMERI07G03200, OMERI07G04040, OMERI07G04240, OMERI07G04350, OMERI07G04450, OMERI07G04850, OMERI07G06140, OMERI07G06640, OMERI07G06890,
OMERI07G07090, OMERI07G07500, OMERI07G07850, OMERI07G08430, OMERI07G08500, OMERI07G09640, OMERI07G09940, OMERI07G09990, OMERI07G10090, OMERI07G10200, OMERI07G10510, OMERI07G10900, OMERI07G11150, OMERI07G12390, OMERI07G12460, OMERI07G12990, OMERI07G13650, OMERI07G13730, OMERI07G14050, OMERI07G14360, OMERI07G14510, OMERI07G14520, OMERI07G14700, OMERI07G15210, OMERI07G15380,
OMERI07G15910, OMERI07G15960, OMERI07G16570, OMERI07G16960, OMERI07G17010, OMERI07G17150, OMERI07G18010, OMERI07G18030, OMERI07G18040, OMERI07G18530, OMERI07G19000, OMERI07G19020, OMERI07G19130, OMERI07G19160, OMERI07G19610, OMERI07G20000, OMERI07G20730, OMERI07G21060, OMERI07G21690, OMERI07G21700, OMERI07G22190, OMERI07G22470, OMERI07G22480, OMERI07G22850, OMERI07G23150,
OMERI07G23760, OMERI08G00080, OMERI08G00200, OMERI08G00300, OMERI08G00440, OMERI08G00640, OMERI08G01230, OMERI08G01580, OMERI08G01670, OMERI08G01830, OMERI08G01850, OMERI08G01860, OMERI08G01940, OMERI08G02040, OMERI08G02080, OMERI08G02340, OMERI08G03000, OMERI08G03320, OMERI08G03350, OMERI08G03410, OMERI08G03530, OMERI08G03540, OMERI08G04190, OMERI08G04200, OMERI08G04920,
OMERI08G05380, OMERI08G06120, OMERI08G06290, OMERI08G06640, OMERI08G06720, OMERI08G07070, OMERI08G07550, OMERI08G08330, OMERI08G08420, OMERI08G08900, OMERI08G08960, OMERI08G09190, OMERI08G09310, OMERI08G09420, OMERI08G09730, OMERI08G09790, OMERI08G09800, OMERI08G10190, OMERI08G10320, OMERI08G10370, OMERI08G10410, OMERI08G10610, OMERI08G10990, OMERI08G11000, OMERI08G11110,
OMERI08G11610, OMERI08G11700, OMERI08G12250, OMERI08G12510, OMERI08G12810, OMERI08G12990, OMERI08G13200, OMERI08G13220, OMERI08G13500, OMERI08G13710, OMERI08G13900, OMERI08G14360, OMERI08G14370, OMERI08G14590, OMERI08G14750, OMERI08G14770, OMERI08G14810, OMERI08G15240, OMERI08G15280, OMERI08G15410, OMERI08G15780, OMERI08G15790, OMERI08G16100, OMERI08G16150, OMERI08G16260,
OMERI08G16290, OMERI08G16430, OMERI08G17270, OMERI08G17310, OMERI08G17330, OMERI08G18470, OMERI09G00140, OMERI09G00200, OMERI09G00280, OMERI09G00420, OMERI09G00700, OMERI09G01450, OMERI09G01580, OMERI09G01890, OMERI09G02630, OMERI09G02740, OMERI09G03290, OMERI09G03460, OMERI09G03510, OMERI09G03820, OMERI09G04040, OMERI09G04050, OMERI09G05200, OMERI09G06290, OMERI09G06730,
OMERI09G07200, OMERI09G09020, OMERI09G09050, OMERI09G09680, OMERI09G09880, OMERI09G09990, OMERI09G10550, OMERI09G10680, OMERI09G10710, OMERI09G11180, OMERI09G11190, OMERI09G11410, OMERI09G12050, OMERI09G12130, OMERI09G12220, OMERI09G12410, OMERI09G13880, OMERI09G14020, OMERI09G14500, OMERI09G14550, OMERI09G14670, OMERI10G00560, OMERI10G00790, OMERI10G01150, OMERI10G01720,
OMERI10G02630, OMERI10G03420, OMERI10G04220, OMERI10G04350, OMERI10G04840, OMERI10G05640, OMERI10G05650, OMERI10G05870, OMERI10G06020, OMERI10G06180, OMERI10G06320, OMERI10G06840, OMERI10G07320, OMERI10G07780, OMERI10G07860, OMERI10G08130, OMERI10G08410, OMERI10G09230, OMERI10G09390, OMERI10G09540, OMERI10G09570, OMERI10G09750, OMERI10G09920, OMERI10G10030, OMERI10G10060,
OMERI10G10360, OMERI10G10700, OMERI10G11010, OMERI10G11160, OMERI10G11270, OMERI10G11720, OMERI10G12200, OMERI10G12210, OMERI10G12370, OMERI10G12420, OMERI10G12640, OMERI10G13230, OMERI10G13420, OMERI10G13760, OMERI10G13920, OMERI10G13970, OMERI10G14160, OMERI10G14580, OMERI10G14590, OMERI10G14760, OMERI10G14810, OMERI10G14890, OMERI10G15010, OMERI10G15240, OMERI10G15260,
OMERI11G00110, OMERI11G00120, OMERI11G00750, OMERI11G01560, OMERI11G01630, OMERI11G01830, OMERI11G02070, OMERI11G02420, OMERI11G02480, OMERI11G03390, OMERI11G03740, OMERI11G03780, OMERI11G03880, OMERI11G04080, OMERI11G04250, OMERI11G04460, OMERI11G04610, OMERI11G04630, OMERI11G04880, OMERI11G05700, OMERI11G05850, OMERI11G05990, OMERI11G06270, OMERI11G07040, OMERI11G07240,
OMERI11G09460, OMERI11G09730, OMERI11G09890, OMERI11G10530, OMERI11G10590, OMERI11G10660, OMERI11G10740, OMERI11G10960, OMERI11G14500, OMERI11G14550, OMERI11G14660, OMERI11G14820, OMERI11G15180, OMERI11G15500, OMERI11G16010, OMERI11G16150, OMERI11G16400, OMERI11G17160, OMERI11G17180, OMERI11G17860, OMERI11G17960, OMERI11G18230, OMERI11G18490, OMERI11G18920, OMERI11G19190,
OMERI11G19460, OMERI12G00010, OMERI12G00560, OMERI12G00570, OMERI12G01750, OMERI12G01880, OMERI12G02080, OMERI12G02140, OMERI12G02200, OMERI12G02370, OMERI12G02480, OMERI12G02580, OMERI12G02650, OMERI12G02740, OMERI12G03010, OMERI12G03020, OMERI12G03220, OMERI12G03600, OMERI12G03680, OMERI12G03840, OMERI12G03960, OMERI12G04000, OMERI12G04010, OMERI12G04280, OMERI12G04670,
OMERI12G05550, OMERI12G06310, OMERI12G06680, OMERI12G06870, OMERI12G07510, OMERI12G08320, OMERI12G08710, OMERI12G08970, OMERI12G09320, OMERI12G09540, OMERI12G09660, OMERI12G10640, OMERI12G10900, OMERI12G11540, OMERI12G12010, OMERI12G12120, OMERI12G12330, OMERI12G12340, OMERI12G13630, OMERI12G13760, OMERI12G14580, OMERI12G14930, PFP-ALPHA, TRNA_126, TRNA_153,
TRNA_185, TRNA_252, TRNA_306, TRNA_318, TRNA_342, TRNA_353, TRNA_355, TRNA_387, TRNA_395, TRNA_436, TRNA_437, TRNA_509, TRNA_523
